Inositol phosphate metabolism - Clostridium baratii
KEGG pathway cbv00562
Organism: Clostridium baratii (Prokaryotes > Bacteria > Clostridia > Clostridium)
The steps and any description are KEGG's general ones. This genome's genes are matched to them by orthology.
Class: Metabolism > Carbohydrate metabolism

Reactions:
* Glycerone phosphate => D-Glyceraldehyde 3-phosphate. D-Glyceraldehyde 3-phosphate <=> Glycerone phosphate (R01015, EC 5.3.1.1). Catalysed by triosephosphate isomerase (TIM): tpiA (U729_338).
* scyllo-Inositol <=> 2,4,6/3,5-Pentahydroxycyclohexanone. scyllo-Inositol + NADP+ <=> 2,4,6/3,5-Pentahydroxycyclohexanone + NADPH + H+ (R09954, EC 1.1.1.-). Catalysed by scyllo-inositol 2-dehydrogenase (NADP+): U729_1677.

Compounds on the reference map, across all species:
Acetyl-CoA; D-Glucose 6-phosphate; Glycerone phosphate; D-Glyceraldehyde 3-phosphate; myo-Inositol; D-Glucuronate; 3-Oxopropanoate; D-Tagaturonate; 1,2-Diacyl-sn-glycerol; 2,4,6/3,5-Pentahydroxycyclohexanone; Inositol 1-phosphate; 1-Phosphatidyl-D-myo-inositol; Phytic acid; 1D-myo-Inositol 1,4-bisphosphate; 1D-myo-Inositol 1,3,4-trisphosphate; D-myo-Inositol 1,4,5-trisphosphate; 1D-myo-Inositol 1,3,4,5-tetrakisphosphate; 1-Phosphatidyl-1D-myo-inositol 4-phosphate; 1D-myo-Inositol 1,3,4,5,6-pentakisphosphate; myo-Inositol 4-phosphate; D-Bornesitol; L-Bornesitol; 1D-myo-Inositol 3-phosphate; D-myo-Inositol 1,3-bisphosphate; D-myo-Inositol 3,4-bisphosphate; 3D-3,5/4-Trihydroxycyclohexane-1,2-dione; 1D-myo-Inositol 1,3,4,6-tetrakisphosphate; 1D-myo-Inositol 3,4,5,6-tetrakisphosphate; 1-Phosphatidyl-1D-myo-inositol 3-phosphate; D-myo-Inositol 1,2,4,5,6-pentakisphosphate; Inositol 1,2,3,5,6-pentakisphosphate; 1-Phosphatidyl-D-myo-inositol 4,5-bisphosphate; Phosphatidylinositol-3,4,5-trisphosphate; scyllo-Inositol; 2-Deoxy-5-keto-D-gluconic acid; 2-Deoxy-5-keto-D-gluconic acid 6-phosphate; 1-Phosphatidyl-1D-myo-inositol 3,4-bisphosphate; 1D-myo-Inositol 1,4,5,6-tetrakisphosphate; 1-Phosphatidyl-1D-myo-inositol 3,5-bisphosphate; 1-Phosphatidyl-1D-myo-inositol 5-phosphate; 5-Deoxy-D-glucuronate; CDP-1L-myo-inositol; Bis(1L-myo-inositol)-3,1'-phosphate 1-phosphate; 1D-chiro-Inositol; 1-Keto-D-chiro-inositol; 3-Dehydro-scyllo-inosose; 5-Dehydro-L-gluconate

Related pathways:
* Glycolysis / Gluconeogenesis; Citrate cycle (TCA cycle); Pentose and glucuronate interconversions; Glycerophospholipid metabolism
